Organism: Ailuropoda melanoleuca. Proteins placed by automatic annotation (unreviewed entries).

Sub-pathway: (R)-noradrenaline from dopamine
Step 1 of 1: dopamine beta-monooxygenase (EC 1.14.17.1). Genes: DBH (G1LYF9)
  dopamine + 2 L-ascorbate + O2 = (R)-noradrenaline + 2 monodehydro-L-ascorbate radical + H2O [RHEA:19117]

Pathway: (R)-noradrenaline biosynthesis (catecholamine biosynthesis) in Ailuropoda melanoleuca.
